Pathway: Monobactam biosynthesis - Limosilactobacillus gastricus
KEGG pathway lgas00261
Organism: Limosilactobacillus gastricus (Prokaryotes > Bacteria > Bacilli > Limosilactobacillus)
Projected from a reference pathway through KEGG orthologs, so not all of it need apply to this organism.
Class: Metabolism > Biosynthesis of other secondary metabolites

Monobactams are beta-lactam antibiotics containing a monocyclic beta-lactam nucleus, which is structurally different from penicillin and cephalosporin core structures with another fused ring. This diagram shows biosynthesis of nocardicin A, a naturally occurring monobactam, via the pentapeptide formed by condensation of L-4-hydroxyphenylglycine (L-pHPG), L-arginine and L-serine. Other naturally occurring monobactams are also shown but the biosynthetic pathway is not yet fully characterized. Sulfazecin and other 3-aminomonobactamic acid derivatives are derived from serine or threonine, and tabtoxinine-beta-lactam is a phytotoxin. Aztreonam, a synthetic monobactam originally isolated as SQ 26,180 from Chromobacterium violaceum, is the first clinically used monobactam.

Reactions:
* L-Aspartate => 4-Phospho-L-aspartate. ATP + L-Aspartate <=> ADP + 4-Phospho-L-aspartate (R00480, EC 2.7.2.4). Catalysed by aspartate kinase: LG045_04810.
* Pyruvate + L-Aspartate 4-semialdehyde => (2S,4S)-4-Hydroxy-2,3,4,5-tetrahydrodipicolinate. L-Aspartate 4-semialdehyde + Pyruvate <=> (2S,4S)-4-Hydroxy-2,3,4,5-tetrahydrodipicolinate + H2O (R10147, EC 4.3.3.7). Catalysed by 4-hydroxy-tetrahydrodipicolinate synthase: dapA (LG045_04790).

Other genes on the map:
* asd (LG045_05485): aspartate-semialdehyde dehydrogenase [K00133; EC 1.2.1.11]
